Protein export - Pyrococcus furiosus DSM 3638
KEGG pathway pfu03060
Organism: Pyrococcus furiosus DSM 3638 (Prokaryotes > Archaea > Methanobacteriota > Pyrococcus)
The steps and any description are KEGG's general ones. This genome's genes are matched to them by orthology.
Class: Genetic Information Processing > Folding, sorting and degradation

## Genes
- PF1801: preprotein translocase [K03076]
- PF0174: protein export membrane protein [K03072]
- PF0173: protein-export membrane protein [K03074]
- PF1731: signal recognition particle protein srp54 [K03106; EC 3.6.5.4]
- signal recognition particle (PF_s002): structural RNA [K01983]
- PF1766: signal recognition particle receptor (dpa) [K03110]
- PF1989: protein transport protein sec61 gamma subunit [K07342]
- PF1894: hypothetical protein [K03105]
- PF0313: signal sequence peptidase I [K13280; EC 3.4.21.89]
- PF0326: hypothetical protein [K13280; EC 3.4.21.89]
